EMBL GEMs Cellvibrio mixtus subsp mixtus J3 8: Alternate Carbon Metabolism
Organism: Cellvibrio mixtus subsp mixtus J3 8
96 reactions and 71 genes.
The model file names no subsystems; reactions are grouped by the subsystem or pathway that their identifiers have in BiGG, VMH, KEGG or MetaCyc, so a group may be only a fragment of its pathway.

- 3-hydroxycinnamic acid + H+ + Nicotinamide adenine dinucleotide - reduced + O2 -> 2,3-dihydroxicinnamic acid + H2O + Nicotinamide adenine dinucleotide in the cytosol. 3-hydroxycinnamate hydroxylase (EC 1.14.13.127), no gene assigned.
- 2,3-dihydroxicinnamic acid + O2 -> H+ + 2-hydroxy-6-ketononatrienedioate in the cytosol. 2,3-dihydroxycinnamate 1,2-dioxygenase (EC 1.13.11.16), no gene assigned.
- H2O + 2-hydroxy-6-ketononatrienedioate -> Fumarate + H+ + 2-Oxopent-4-enoate in the cytosol. 2-hydroxy-6-ketononotrienedioate hydrolase (EC 3.7.1.14), no gene assigned.
- H2O + 2-Oxopent-4-enoate -> 4-Hydroxy-2-oxopentanoate in the cytosol. 2-oxopent-4-enoate hydratase (EC 4.2.1.80), encoded by WP_039915919.1.
- 4-Hydroxy-2-oxopentanoate -> Acetaldehyde + Pyruvate in the cytosol. 4-hydroxy-2-oxopentanoate aldolase (EC 4.1.3.39), no gene assigned.
- Acetaldehyde + H2O + Ferredoxin (oxidized form 4:2) -> Acetate + 3 H+ + Ferredoxin (reduced form 4:2) in the cytosol. Acetaldehyde:ferredoxin oxidoreductase, no gene assigned.
- 5-Dehydro-D-gluconate + H+ + Nicotinamide adenine dinucleotide phosphate - reduced <-> D-Gluconate + Nicotinamide adenine dinucleotide phosphate in the cytosol. 5-dehydro-D-gluconate reductase (EC 1.1.1.69), encoded by WP_039917962.1.
- ATP + D-Gluconate -> 6-Phospho-D-gluconate + ADP + H+ in the cytosol. Gluconokinase (EC 2.7.1.12), encoded by WP_084128015.1.
- D-Ribulose 5-phosphate <-> D-Arabinose 5-phosphate in the cytosol. Arabinose-5-phosphate isomerase (EC 5.3.1.13), encoded by WP_039917503.1.
- ATP + Coenzyme A + Propionate (n-C3:0) -> ADP + Phosphate + Propanoyl-CoA in the cytosol. Acetate-CoA ligase (ADP-forming) (EC 6.2.1.13), no gene assigned.
- N-acetylmuramate 6-phosphate + H2O -> N-Acetyl-D-glucosamine 6-phosphate + D-Lactate in the cytosol. N-acetylmuramate 6-phosphate hydrolase (EC 4.2.1.126), no gene assigned.
- N-Acetyl-D-glucosamine 6-phosphate + H2O -> Acetate + D-Glucosamine 6-phosphate in the cytosol. N-acetylglucosamine-6-phosphate deacetylase (EC 3.5.1.25), encoded by WP_039914759.1.
- D-Glucosamine 6-phosphate + H2O -> D-Fructose 6-phosphate + Ammonium in the cytosol. Glucosamine-6-phosphate deaminase (EC 3.5.99.6), encoded by WP_039914758.1.
- D-Fructose 6-phosphate + H2O -> D-Fructose + Phosphate in the cytosol. D-fructose 6-phosphate phosphatase, encoded by WP_039914029.1.
- ATP + D-Fructose -> ADP + D-Fructose 6-phosphate + H+ in the cytosol. Hexokinase (D-fructose:ATP) (EC 2.7.1.4), encoded by WP_039916704.1.
- D-Mannose 6-phosphate <-> D-Fructose 6-phosphate in the cytosol. Mannose-6-phosphate isomerase (EC 5.3.1.8), encoded by WP_084128467.1.
- D-Glucose <-> D-Fructose in the cytosol. Xylose isomerase (EC 5.3.1.5), encoded by WP_039915150.1.
- D-Glyceraldehyde + H+ + Nicotinamide adenine dinucleotide - reduced <-> Glycerol + Nicotinamide adenine dinucleotide in the cytosol. Alcohol dehydrogenase (glycerol) (EC 1.1.1.72), encoded by WP_039915717.1.
- ATP + Glycerol -> ADP + Glycerol 3-phosphate + H+ in the cytosol. Glycerol kinase (EC 2.7.1.30), encoded by WP_039917742.1.
- Glycerol 3-phosphate + Nicotinamide adenine dinucleotide phosphate <-> Dihydroxyacetone phosphate + H+ + Nicotinamide adenine dinucleotide phosphate - reduced in the cytosol. Glycerol-3-phosphate dehydrogenase (NADP) (EC 1.1.1.94), encoded by WP_039913554.1.
- Dihydroxyacetone phosphate + H2O -> Dihydroxyacetone + Phosphate in the cytosol. Alkaline phosphatase (EC 3.1.3.2), encoded by WP_039912815.1.
- Glycerol 3-phosphate + H2O -> Glycerol + Phosphate in the cytosol. Glycerol-3-phosphatase (EC 3.1.3.21), encoded by WP_039914029.1.
- D-Altronate -> 2-Dehydro-3-deoxy-D-gluconate + H2O in the cytosol. Altronate hydrolase (EC 4.2.1.7), encoded by WP_039917967.1.
- 2-Dehydro-3-deoxy-D-gluconate + ATP -> 2-Dehydro-3-deoxy-D-gluconate 6-phosphate + ADP + H+ in the cytosol. 2-dehydro-3-deoxygluconokinase (EC 2.7.1.45), encoded by WP_084128672.1.
- D Arabinose <-> D-Ribulose in the cytosol. L-fucose isomerase (EC 5.3.1.3), encoded by WP_039916365.1.
- L-Arabinose <-> L-Ribulose in the cytosol. L-arabinose isomerase (EC 5.3.1.4), encoded by WP_039915600.1.
- ATP + L-Ribulose -> ADP + H+ + L-Ribulose 5-phosphate in the cytosol. L-ribulokinase (L-ribulose) (EC 2.7.1.16), encoded by WP_039915114.1.
- L-Ribulose 5-phosphate <-> D-Xylulose 5-phosphate in the cytosol. L-ribulose-phosphate 4-epimerase (EC 5.1.3.4), encoded by WP_039915113.1.
- H2O + Cyclic diguanosine monophosphate -> H+ + 5-Phosphoguanylyl(3->5)guanosine in the cytosol. 3,5-cyclic-nucleotide phosphodiesterase, encoded by WP_039911815.1 or WP_039912594.1 or WP_039913243.1 or WP_039913308.1 or WP_039913663.1 or WP_039913790.1 or WP_039915222.1 or WP_039915737.1 or WP_052417361.1 or WP_052417394.1.
- Cytidine + H2O -> Cytosine + D-Ribose in the cytosol. Cytidine hydrolase (EC 3.2.2.8), encoded by WP_039917819.1.
- ATP + D-Ribose -> ADP + H+ + Alpha-D-Ribose 5-phosphate in the cytosol. Ribokinase (EC 2.7.1.15), encoded by WP_039915593.1.
- H2O + Alpha-D-Ribose 5-phosphate -> Phosphate + D-Ribose in the cytosol. Ribose 5-phosphate phosphatase, encoded by WP_039914029.1.
- Butanoyl-CoA + Flavin adenine dinucleotide oxidized + H2O + Nicotinamide adenine dinucleotide -> Acetoacetyl-CoA + Flavin adenine dinucleotide reduced + H+ + Nicotinamide adenine dinucleotide - reduced in the cytosol. Fatty acid oxidation (Butanoyl-CoA ), encoded by WP_039914594.1 and WP_039916225.1.
- D-Galactarate -> 5-Dehydro-4-deoxy-D-glucarate + H2O in the cytosol. Galactarate dehydratase (EC 4.2.1.42), encoded by WP_039917967.1.
- 5-Dehydro-4-deoxy-D-glucarate -> 2-Hydroxy-3-oxopropanoate + Pyruvate in the cytosol. 5-dehydro-4-deoxyglucarate aldolase (EC 4.1.2.20), no gene assigned.
- Hydroxypyruvate <-> 2-Hydroxy-3-oxopropanoate in the cytosol. Hydroxypyruvate isomerase (EC 5.3.1.22), encoded by WP_039913416.1.
- H2O + Melibiose -> D-Galactose + D-Glucose in the cytosol. A-galactosidase (melibiose) (EC 3.2.1.22), encoded by WP_052417441.1.
- ATP + D-Galactose <-> ADP + Alpha-D-Galactose 1-phosphate + H+ in the cytosol. Galactokinase (EC 2.7.1.6), encoded by WP_039916762.1.
- Alpha-D-Galactose 1-phosphate + UDPglucose <-> D-Glucose 1-phosphate + UDPgalactose in the cytosol. UDPglucose--hexose-1-phosphate uridylyltransferase (EC 2.7.7.12), encoded by WP_039916764.1.
- D-Glucose 1-phosphate <-> D-Glucose 6-phosphate in the cytosol. Phosphoglucomutase (EC 5.4.2.5), encoded by WP_039913996.1 or WP_039915110.1.
- D-Glucose 6-phosphate + UDPglucose -> H+ + Alpha,alpha'-Trehalose 6-phosphate + UDP in the cytosol. Alpha,alpha-trehalose-phosphate synthase (UDP-forming) (EC 2.4.1.15), no gene assigned.
- H2O + Alpha,alpha'-Trehalose 6-phosphate -> D-Glucose 6-phosphate + D-Glucose in the cytosol. Trehalose-6-phosphate hydrolase (EC 3.2.1.93), encoded by WP_039912608.1.
- UDPglucose <-> UDPgalactose in the cytosol. UDPglucose 4-epimerase (EC 5.1.3.2), encoded by WP_039913728.1 or WP_039914946.1 or WP_084128168.1.
- D-Glucuronate <-> D-Fructuronate in the cytosol. Glucuronate isomerase (D-glucuronate) (EC 5.3.1.12), encoded by WP_039918273.1.
- D-Mannonate + Nicotinamide adenine dinucleotide <-> D-Fructuronate + H+ + Nicotinamide adenine dinucleotide - reduced in the cytosol. Mannonate oxidoreductase (EC 1.1.1.57), encoded by WP_039917976.1.
- D-Galacturonate <-> D-Tagaturonate in the cytosol. Glucuronate isomerase (D-galacturonate) (EC 5.3.1.12), encoded by WP_039918273.1.
- D-Altronate + Nicotinamide adenine dinucleotide <-> H+ + Nicotinamide adenine dinucleotide - reduced + D-Tagaturonate in the cytosol. Tagaturonate reductase (EC 1.1.1.58), no gene assigned.
- H+ + Hydroxypyruvate + Nicotinamide adenine dinucleotide - reduced -> (R)-Glycerate + Nicotinamide adenine dinucleotide in the cytosol. Hydroxypyruvate reductase (NADH) (EC 1.1.1.81), encoded by WP_039913295.1.
- Myo-Inositol + Nicotinamide adenine dinucleotide phosphate <-> H+ + Nicotinamide adenine dinucleotide phosphate - reduced + 2-Inosose in the cytosol. Ketoinositol reductase, encoded by WP_039912743.1.
- H2O + Lactose -> D-Galactose + D-Glucose in the cytosol. B-galactosidase (EC 3.2.1.23), encoded by WP_039916759.1 or WP_039917985.1.
- H2O + Lactose -> D-Galactose + D-Glucose in the periplasm. B-galactosidase (EC 3.2.1.23), encoded by WP_039913702.1 or WP_039917985.1 or WP_039918277.1.
- H2O + L-Lactaldehyde + Nicotinamide adenine dinucleotide -> 2 H+ + L-Lactate + Nicotinamide adenine dinucleotide - reduced in the cytosol. Lactaldehyde dehydrogenase (EC 1.2.1.22), encoded by WP_039915717.1.
- H+ + L-Lactaldehyde + Nicotinamide adenine dinucleotide - reduced <-> (S)-Propane-1,2-diol + Nicotinamide adenine dinucleotide in the cytosol. Lacaldehyde reductase (S-propane-1,2-diol forming) (EC 1.1.1.77), no gene assigned.
- 2-Methylcitrate -> Cis-2-Methylaconitate + H2O in the cytosol. 2-methylcitrate dehydratase (EC 4.2.1.79), no gene assigned.
- Cis-2-Methylaconitate + H2O <-> Methylisocitrate in the cytosol. 2-methylisocitrate dehydratase (EC 4.2.1.99), encoded by WP_039913953.1.
- Succinyl-CoA -> (S)-Methylmalonyl-CoA in the cytosol. Methylmalonyl-CoA mutase, no gene assigned.
- D-Mannonate -> 2-Dehydro-3-deoxy-D-gluconate + H2O in the cytosol. D-mannonate hydrolyase (EC 4.2.1.8), encoded by WP_039911912.1.
- ATP + Coenzyme A + Phenylacetic acid -> AMP + Phenylacetyl-CoA + Diphosphate in the cytosol. Phenylacetate-CoA ligase (EC 6.2.1.30), encoded by WP_039915810.1.
- H+ + Nicotinamide adenine dinucleotide phosphate - reduced + O2 + Phenylacetyl-CoA -> H2O + Nicotinamide adenine dinucleotide phosphate + Ring 1,2-epoxyphenylacetyl-CoA in the cytosol. Ring 1,2-phenylacetyl-CoA epoxidase (NADPH), no gene assigned.
- Ring 1,2-epoxyphenylacetyl-CoA <-> 2-oxepin-2(3H)-ylideneacetyl-CoA in the cytosol. Ring 1,2-epoxyphenylacetyl-CoA isomerase (oxepin-CoA forming), encoded by WP_039913483.1.
- 2-oxepin-2(3H)-ylideneacetyl-CoA + 2 H2O + Nicotinamide adenine dinucleotide phosphate -> 3-oxo-5,6-dehydrosuberyl-CoA + 2 H+ + Nicotinamide adenine dinucleotide phosphate - reduced in the cytosol. Oxepin-CoA hydrolase/ 3-oxo-5,6-dehydrosuberyl-CoA semialdehyde dehydrogenase (NADP+), encoded by WP_039916449.1.
- 3-oxo-5,6-dehydrosuberyl-CoA + Coenzyme A -> 2,3-dehydroadipyl-CoA + Acetyl-CoA in the cytosol. 3-oxo-5,6-dehydrosuberyl-CoA thiolase (EC 2.3.1.223), no gene assigned.
- 2,3-dehydroadipyl-CoA + H2O <-> (3S)-3-Hydroxyadipyl-CoA in the cytosol. 2,3-dehydroadipyl-CoA hydratase (EC 4.2.1.17), encoded by WP_039913483.1 or WP_039914594.1.
- (3S)-3-Hydroxyadipyl-CoA + Nicotinamide adenine dinucleotide <-> H+ + Nicotinamide adenine dinucleotide - reduced + 3-Oxoadipyl-CoA in the cytosol. 3-hydroxyadipyl-CoA dehydrogenase (NAD+) (EC 1.1.1.35), no gene assigned.
- 2-Phosphoglycolate + H2O -> Glycolate + Phosphate in the cytosol. Phosphoglycolate phosphatase (EC 3.1.3.18), encoded by WP_039913849.1 or WP_039914054.1.
- Glycolate + Ubiquinone-8 -> Glyoxylate + Ubiquinol-8 in the cytosol. Glycolate oxidase, encoded by WP_052417719.1.
- Glycolate + Menaquinone 8 -> Glyoxylate + Menaquinol 8 in the cytosol. Glycolate oxidase, encoded by WP_052417719.1.
- 2-Demethylmenaquinone 8 + Glycolate -> 2-Demethylmenaquinol 8 + Glyoxylate in the cytosol. Glycolate oxidase, encoded by WP_052417719.1.
- D-Mannose 1-phosphate <-> D-Mannose 6-phosphate in the cytosol. Phosphomannomutase (EC 5.4.2.8), encoded by WP_039912754.1 or WP_039913830.1 or WP_084128418.1.
- H2O + D-Mannose 6-phosphate -> D-Mannose + Phosphate in the cytosol. Mannose 6-phosphate phosphatase, encoded by WP_039911823.1 or WP_039914029.1.
- ATP + D-Mannose -> ADP + H+ + D-Mannose 6-phosphate in the cytosol. Hexokinase (D-mannose:ATP) (EC 2.7.1.7), no gene assigned.
- H2O + Sucrose -> D-Fructose + D-Glucose in the cytosol. Sucrose hydrolyzing enzyme (EC 3.2.1.48), encoded by WP_039912604.1.
- H2O + Trehalose -> 2 D-Glucose in the periplasm. Alpha,alpha-trehalase (periplasm) (EC 3.2.1.28), encoded by WP_084128584.1.
- H2O + Uridine -> D-Ribose + Uracil in the cytosol. Uridine hydrolase (EC 3.2.2.3), encoded by WP_039917819.1.
- D-Xylose <-> D-Xylulose in the cytosol. Xylose isomerase (EC 5.3.1.5), encoded by WP_039915150.1.
- ATP + D-Xylulose -> ADP + H+ + D-Xylulose 5-phosphate in the cytosol. Xylulokinase (EC 2.7.1.17), encoded by WP_039915114.1 or WP_039915152.1.
- ATP + L-Xylulose -> ADP + H+ + L-Xylulose 5-phosphate in the cytosol. L-xylulokinase (EC 2.7.1.53), encoded by WP_039915114.1.
- L-Xylulose 5-phosphate -> L-Ribulose 5-phosphate in the cytosol. L-xylulose 5-phosphate 3-epimerase (EC 5.1.3.22), encoded by WP_039915113.1.
- Maltose + Maltotriose -> D-Glucose + Maltotetraose in the cytosol. Amylomaltase (maltotriose) (EC 2.4.1.25), encoded by WP_039913752.1.
- Maltose + Maltotetraose -> D-Glucose + Maltopentaose in the cytosol. Amylomaltase (maltotetraose) (EC 2.4.1.25), encoded by WP_039913752.1.
- Maltose + Maltopentaose -> D-Glucose + Maltohexaose in the cytosol. Amylomaltase (maltopentaose) (EC 2.4.1.25), encoded by WP_039913752.1.
- Maltose + Maltohexaose -> D-Glucose + Maltoheptaose in the cytosol. Amylomaltase (maltohexaose) (EC 2.4.1.25), encoded by WP_039913752.1.
- H2O + Maltoheptaose -> D-Glucose + Maltohexaose in the cytosol. Maltodextrin glucosidase (maltoheptaose) (EC 3.2.1.20), encoded by WP_039912604.1 or WP_052417441.1.
- H2O + Maltohexaose -> D-Glucose + Maltopentaose in the cytosol. Maltodextrin glucosidase (maltohexaose) (EC 3.2.1.20), encoded by WP_039912604.1 or WP_052417441.1.
- H2O + Maltopentaose -> D-Glucose + Maltotetraose in the cytosol. Maltodextrin glucosidase (maltopentaose) (EC 3.2.1.74), encoded by WP_039912604.1 or WP_052417441.1.
- H2O + Maltotetraose -> D-Glucose + Maltotriose in the cytosol. Maltodextrin glucosidase (maltotetraose), encoded by WP_039912604.1 or WP_052417441.1.
- H2O + Maltotriose -> D-Glucose + Maltose in the cytosol. Maltodextrin glucosidase (maltotriose) (EC 3.2.1.20), encoded by WP_039912604.1 or WP_052417441.1.
- Trehalose <-> Maltose in the cytosol. Maltose trehalose isomerase (EC 5.4.99.16), encoded by WP_039917627.1.
- Maltotetraose -> Maltosyltrehalose in the cytosol. Maltooligosyltrehalose synthase (maltotetraose), encoded by WP_039917634.1.
- H2O + Maltosyltrehalose -> Maltose + Trehalose in the cytosol. Maltooligosyltrehalose trehalohydrolase (maltosyltrehalose), encoded by WP_084128633.1.
- Maltopentaose -> Maltotriosyltrehalose in the cytosol. Maltooligosyltrehalose synthase (maltopentaose), encoded by WP_039917634.1.
- H2O + Maltotriosyltrehalose -> Maltotriose + Trehalose in the cytosol. Maltooligosyltrehalose trehalohydrolase (maltotriosyltrehalose), encoded by WP_084128633.1.
- Maltohexaose -> Maltotetraosyltrehalose in the cytosol. Maltooligosyltrehalose synthase (maltohexaose), encoded by WP_039917634.1.
- H2O + Maltotetraosyltrehalose -> Maltotetraose + Trehalose in the cytosol. Maltooligosyltrehalose trehalohydrolase (maltotetraosyltrehalose), encoded by WP_084128633.1.
- Maltoheptaose -> Maltopentaosyltrehalose in the cytosol. Maltooligosyltrehalose synthase (maltoheptaose), encoded by WP_039917634.1.
- H2O + Maltopentaosyltrehalose -> Maltopentaose + Trehalose in the cytosol. Maltooligosyltrehalose trehalohydrolase (maltopentaosyltrehalose), encoded by WP_084128633.1.

Genes: WP_039917962.1, WP_039917503.1, WP_039914759.1, WP_039915717.1, WP_039912815.1, WP_039917967.1, WP_039913752.1, WP_039916365.1, WP_039915600.1, WP_039911815.1, WP_039912594.1, WP_039913243.1, WP_039913308.1, WP_039913663.1, WP_039913790.1, WP_039915222.1, WP_039915737.1, WP_052417361.1, WP_052417394.1, WP_039917819.1, WP_084128672.1, WP_039913483.1, WP_039914594.1, WP_039914029.1, WP_039916225.1, WP_039913554.1, WP_039914758.1, WP_039916762.1, WP_052417441.1, WP_052417719.1, WP_039917742.1, WP_084128015.1, WP_039918273.1, WP_039916704.1, WP_039913416.1, WP_039913295.1, WP_039912743.1, WP_039916759.1, WP_039917985.1, WP_039913702.1, WP_039918277.1, WP_084128467.1, WP_039917976.1, WP_039913953.1, WP_039912604.1, WP_039911823.1, WP_039911912.1, WP_084128633.1, WP_039917634.1, WP_039917627.1, WP_039915919.1, WP_039916449.1, WP_039915810.1, WP_039913849.1, WP_039914054.1, WP_039913996.1, WP_039915110.1, WP_039912754.1, WP_039913830.1, WP_084128418.1, WP_039915593.1, WP_039915114.1, WP_039915113.1, WP_039912608.1, WP_084128584.1, WP_039913728.1, WP_039914946.1, WP_084128168.1, WP_039916764.1, WP_039915150.1, WP_039915152.1